Porphyrin metabolism - Streptomyces bathyalis
KEGG pathway sbat00860
Organism: Streptomyces bathyalis (Prokaryotes > Bacteria > Actinomycetota > Streptomyces)
Projected from a reference pathway through KEGG orthologs, so not all of it need apply to this organism.
Class: Metabolism > Metabolism of cofactors and vitamins

Porphyrins are a group of chemical compounds with the backbone ring structure consisting of four linked pyrrole units. Metal complexes of porphyrins, as well as those of corrinoids with the one-carbon shorter ring structure, play important biological roles. They include iron-containing heme, magnesium-containing chlorophyll, nickel-containing coenzyme F430 and cobalt-containing cobamide (such as vitamin B12 coenzyme) as shown in this map.

Cobalamin biosynthesis, cobyrinate a,c-diamide => cobalamin (module M00122, complete in this genome):
(1) Cob(II)yrinate a,c diamide => Adenosyl cobyrinate a,c diamide. 2 ATP + 2 Cob(II)yrinate a,c diamide + [Reduced NADPH---hemoprotein reductase] <=> 2 Triphosphate + 2 Adenosyl cobyrinate a,c diamide + [Oxidized NADPH---hemoprotein reductase] (R12184, EC 2.5.1.17). Catalysed by cob(I)alamin adenosyltransferase: G4Z16_09055; cob(I)alamin adenosyltransferase: cobO (G4Z16_27280).
(2) Adenosyl cobyrinate a,c diamide => Adenosyl cobyrinate hexaamide. Adenosyl cobyrinate a,c diamide + 4 L-Glutamine + 4 ATP + 4 H2O <=> Adenosyl cobyrinate hexaamide + 4 L-Glutamate + 4 Orthophosphate + 4 ADP (R05225, EC 6.3.5.10). Catalysed by adenosylcobyric acid synthase: G4Z16_27295.
(3) Adenosyl cobyrinate hexaamide => Adenosyl cobinamide. ATP + Adenosyl cobyrinate hexaamide + (R)-1-Aminopropan-2-ol <=> ADP + Orthophosphate + Adenosyl cobinamide (R07302, EC 6.3.1.10). Catalysed by adenosylcobinamide-phosphate synthase: G4Z16_27300.
(4) Adenosyl cobinamide => Adenosyl cobinamide phosphate. Adenosyl cobinamide + ATP <=> Adenosyl cobinamide phosphate + ADP (R05221, EC 2.7.1.156). Catalysed by adenosylcobinamide kinase / adenosylcobinamide-phosphate guanylyltransferase: G4Z16_25815. Alternatively: Adenosyl cobinamide + GTP <=> Adenosyl cobinamide phosphate + GDP (R06558, EC 2.7.1.156). Catalysed by adenosylcobinamide kinase / adenosylcobinamide-phosphate guanylyltransferase: G4Z16_25815.
  Alternative to steps 3-4: Adenosyl cobyrinate hexaamide => Adenosyl cobinamide phosphate. Adenosyl cobyrinate hexaamide + D-1-Aminopropan-2-ol O-phosphate + ATP <=> Adenosyl cobinamide phosphate + ADP + Orthophosphate (R06529, EC 6.3.1.10). Catalysed by adenosylcobinamide-phosphate synthase: G4Z16_27300.
(5) Adenosyl cobinamide phosphate => Adenosine-GDP-cobinamide. Adenosyl cobinamide phosphate + GTP <=> Adenosine-GDP-cobinamide + Diphosphate (R05222, EC 2.7.7.62). Catalysed by adenosylcobinamide kinase / adenosylcobinamide-phosphate guanylyltransferase: G4Z16_25815.
(6) New starting compound: Dimethylbenzimidazole => N1-(5-Phospho-alpha-D-ribosyl)-5,6-dimethylbenzimidazole. Nicotinate D-ribonucleotide + Dimethylbenzimidazole <=> Nicotinate + N1-(5-Phospho-alpha-D-ribosyl)-5,6-dimethylbenzimidazole + H+ (R04148, EC 2.4.2.21). Catalysed by nicotinate-nucleotide--dimethylbenzimidazole phosphoribosyltransferase: G4Z16_25810, cobT (G4Z16_29125).
(7) N1-(5-Phospho-alpha-D-ribosyl)-5,6-dimethylbenzimidazole => alpha-Ribazole. N1-(5-Phospho-alpha-D-ribosyl)-5,6-dimethylbenzimidazole + H2O <=> alpha-Ribazole + Orthophosphate (R04594, EC 3.1.3.73). Catalysed by ribonuclease H / adenosylcobalamin/alpha-ribazole phosphatase: G4Z16_24845.
(8) Adenosine-GDP-cobinamide + alpha-Ribazole => Cobamide coenzyme. Cobamide coenzyme + GMP <=> Adenosine-GDP-cobinamide + alpha-Ribazole (R05223, EC 2.7.8.26). Catalysed by adenosylcobinamide-GDP ribazoletransferase: G4Z16_25805.

Heme biosynthesis, bacteria, glutamyl-tRNA => coproporphyrin III => heme (module M00926, complete in this genome):
(1) L-Glutamyl-tRNA(Glu) => (S)-4-Amino-5-oxopentanoate. L-Glutamyl-tRNA(Glu) + NADPH + H+ <=> (S)-4-Amino-5-oxopentanoate + tRNA(Glu) + NADP+ (R04109, EC 1.2.1.70). Catalysed by glutamyl-tRNA reductase: G4Z16_13170.
(2) (S)-4-Amino-5-oxopentanoate => 5-Aminolevulinate. 5-Aminolevulinate <=> (S)-4-Amino-5-oxopentanoate (R02272, EC 5.4.3.8). Catalysed by glutamate-1-semialdehyde 2,1-aminomutase: hemL (G4Z16_13040).
(3) 5-Aminolevulinate => Porphobilinogen. 2 5-Aminolevulinate <=> Porphobilinogen + 2 H2O (R00036, EC 4.2.1.24). Catalysed by porphobilinogen synthase: hemB (G4Z16_13155).
(4) Porphobilinogen => Hydroxymethylbilane. 4 Porphobilinogen + H2O <=> Hydroxymethylbilane + 4 Ammonia (R00084, EC 2.5.1.61). Catalysed by hydroxymethylbilane synthase: hemC (G4Z16_13165), hemC (G4Z16_16250).
(5) Hydroxymethylbilane => Uroporphyrinogen III. Hydroxymethylbilane <=> Uroporphyrinogen III + H2O (R03165, EC 4.2.1.75). Catalysed by uroporphyrinogen-III synthase: G4Z16_21820; uroporphyrinogen III methyltransferase / synthase: G4Z16_13160.
(6) Uroporphyrinogen III => Coproporphyrinogen III. Uroporphyrinogen III <=> Coproporphyrinogen III + 4 CO2 (R03197, EC 4.1.1.37). Catalysed by uroporphyrinogen decarboxylase: hemE (G4Z16_05890).
(7) Coproporphyrinogen III => Coproporphyrin III. Coproporphyrinogen III + 3 Oxygen <=> Coproporphyrin III + 3 Hydrogen peroxide (R04178, EC 1.3.3.15). Catalysed by protoporphyrinogen/coproporphyrinogen III oxidase: hemG (G4Z16_05880).
(8) Coproporphyrin III => Fe-coproporphyrin III. Fe-coproporphyrin III + 2 H+ <=> Coproporphyrin III + Fe2+ (R11329, EC 4.99.1.9). Catalysed by protoporphyrin/coproporphyrin ferrochelatase: G4Z16_06800.
(9) Fe-coproporphyrin III => Heme. Fe-coproporphyrin III + 2 Hydrogen peroxide <=> Heme + 2 CO2 + 4 H2O (R11522, EC 1.3.98.5). Catalysed by hydrogen peroxide-dependent heme synthase: G4Z16_05875.

Siroheme biosynthesis, glutamyl-tRNA => siroheme (module M00846, complete in this genome):
(1) L-Glutamyl-tRNA(Glu) => (S)-4-Amino-5-oxopentanoate. Reaction R04109 (G4Z16_13170), as in step 1 of module M00926.
(2) (S)-4-Amino-5-oxopentanoate => 5-Aminolevulinate. Reaction R02272 (hemL), as in step 2 of module M00926.
(3) 5-Aminolevulinate => Porphobilinogen. Reaction R00036 (hemB), as in step 3 of module M00926.
(4) Porphobilinogen => Hydroxymethylbilane. Reaction R00084 (hemC), as in step 4 of module M00926.
(5) Hydroxymethylbilane => Uroporphyrinogen III. Reaction R03165 (G4Z16_21820, G4Z16_13160), as in step 5 of module M00926.
(6) Uroporphyrinogen III => Precorrin 2. 2 S-Adenosyl-L-methionine + Uroporphyrinogen III <=> 2 S-Adenosyl-L-homocysteine + Precorrin 2 (R03194, EC 2.1.1.107). Catalysed by uroporphyrin-III C-methyltransferase / precorrin-2 dehydrogenase / sirohydrochlorin ferrochelatase: cobA (G4Z16_29130); uroporphyrinogen III methyltransferase / synthase: G4Z16_13160.
(7) Precorrin 2 => Sirohydrochlorin. Precorrin 2 + NAD+ <=> Sirohydrochlorin + NADH + H+ (R03947, EC 1.3.1.76). Catalysed by uroporphyrin-III C-methyltransferase / precorrin-2 dehydrogenase / sirohydrochlorin ferrochelatase: cobA.
(8) Sirohydrochlorin => Siroheme. Siroheme + 2 H+ <=> Fe2+ + Sirohydrochlorin (R02864, EC 4.99.1.4). Catalysed by uroporphyrin-III C-methyltransferase / precorrin-2 dehydrogenase / sirohydrochlorin ferrochelatase: cobA.

Cobalamin biosynthesis, anaerobic, uroporphyrinogen III => sirohydrochlorin => cobyrinate a,c-diamide (module M00924, partly present):
(1) Uroporphyrinogen III => Precorrin 2. Reaction R03194 (cobA, G4Z16_13160), as in step 6 of module M00846.
(2) Precorrin 2 => Sirohydrochlorin. Reaction R03947 (cobA), as in step 7 of module M00846.
(3) Sirohydrochlorin => Cobalt-sirohydrochlorin. Sirohydrochlorin + Cobalt ion <=> Cobalt-sirohydrochlorin + 2 H+ (R05807, EC 4.99.1.3). Catalysed by sirohydrochlorin cobaltochelatase: G4Z16_27265.
(4) Cobalt-sirohydrochlorin => Cobalt-factor III. Cobalt-sirohydrochlorin + S-Adenosyl-L-methionine <=> Cobalt-factor III + S-Adenosyl-L-homocysteine (R05808, EC 2.1.1.151). Catalysed by precorrin-2 C20-methyltransferase / precorrin-3B C17-methyltransferase: G4Z16_18395.
(5) Cobalt-factor III => Cobalt-precorrin 4. Reaction R11580. No gene is listed for this step.
(6) Cobalt-precorrin 4 => Cobalt-precorrin 5A. Cobalt-precorrin 4 + S-Adenosyl-L-methionine <=> Cobalt-precorrin 5A + S-Adenosyl-L-homocysteine (R05810, EC 2.1.1.271). Catalysed by precorrin-4/cobalt-precorrin-4 C11-methyltransferase: cobM (G4Z16_18345).
(7) Cobalt-precorrin 5A => Cobalt-precorrin 5B. Cobalt-precorrin 5A + H2O <=> Cobalt-precorrin 5B + Acetaldehyde (R07772, EC 3.7.1.12). Catalysed by cobalt-precorrin 5A hydrolase: G4Z16_27270.
(8) Cobalt-precorrin 5B => Cobalt-precorrin 6. Cobalt-precorrin 5B + S-Adenosyl-L-methionine <=> Cobalt-precorrin 6 + S-Adenosyl-L-homocysteine (R07773, EC 2.1.1.195). Catalysed by cobalt-precorrin-5B (C1)-methyltransferase: G4Z16_18350.
(9) Cobalt-precorrin 6 => Cobalt-dihydro-precorrin 6. Cobalt-precorrin 6 + NADH + H+ <=> Cobalt-dihydro-precorrin 6 + NAD+ (R05812, EC 1.3.1.106). Catalysed by precorrin-6A/cobalt-precorrin-6A reductase: G4Z16_18355.
(10) Cobalt-dihydro-precorrin 6 => Cobalt-precorrin 7. Cobalt-dihydro-precorrin 6 + S-Adenosyl-L-methionine <=> Cobalt-precorrin 7 + S-Adenosyl-L-homocysteine + CO2 (R07774, EC 2.1.1.196). Catalysed by precorrin-6B C5,15-methyltransferase / cobalt-precorrin-6B C5,C15-methyltransferase: cbiE (G4Z16_18340), cbiE (G4Z16_29120).
(11) Cobalt-precorrin 7 => Cobalt-precorrin 8. Cobalt-precorrin 7 + S-Adenosyl-L-methionine <=> Cobalt-precorrin 8 + S-Adenosyl-L-homocysteine (R07775, EC 2.1.1.289). Catalysed by precorrin-6B C5,15-methyltransferase / cobalt-precorrin-6B C5,C15-methyltransferase: cbiE.
(12) Cobalt-precorrin 8 <=> Cobyrinate (R05814, EC 5.4.99.60). Catalysed by precorrin-8X/cobalt-precorrin-8 methylmutase: G4Z16_18405.
(13) Cobyrinate => Cob(II)yrinate a,c diamide. Cobyrinate + 2 L-Glutamine + 2 ATP + 2 H2O <=> Cob(II)yrinate a,c diamide + 2 L-Glutamate + 2 ADP + 2 Orthophosphate (R05815, EC 6.3.5.11). Catalysed by cobyrinic acid a,c-diamide synthase: G4Z16_27275.

Heme biosynthesis, plants and bacteria, glutamate => heme (module M00121, partly present):
(1) L-Glutamate => L-Glutamyl-tRNA(Glu). tRNA(Glu) + L-Glutamate + ATP <=> L-Glutamyl-tRNA(Glu) + Diphosphate + AMP (R05578, EC 6.1.1.17). Catalysed by glutamyl-tRNA synthetase: G4Z16_08170.
(2) L-Glutamyl-tRNA(Glu) => (S)-4-Amino-5-oxopentanoate. Reaction R04109 (G4Z16_13170), as in step 1 of module M00926.
(3) (S)-4-Amino-5-oxopentanoate => 5-Aminolevulinate. Reaction R02272 (hemL), as in step 2 of module M00926.
(4) 5-Aminolevulinate => Porphobilinogen. Reaction R00036 (hemB), as in step 3 of module M00926.
(5) Porphobilinogen => Hydroxymethylbilane. Reaction R00084 (hemC), as in step 4 of module M00926.
(6) Hydroxymethylbilane => Uroporphyrinogen III. Reaction R03165 (G4Z16_21820, G4Z16_13160), as in step 5 of module M00926.
(7) Uroporphyrinogen III => Coproporphyrinogen III. Reaction R03197 (hemE), as in step 6 of module M00926.
(8) Coproporphyrinogen III => Protoporphyrinogen IX. Reaction R03220 or R06895. No gene is listed for this step.
(9) Protoporphyrinogen IX => Protoporphyrin. Protoporphyrinogen IX + 3 Oxygen <=> Protoporphyrin + 3 Hydrogen peroxide (R03222, EC 1.3.3.4). Catalysed by protoporphyrinogen/coproporphyrinogen III oxidase: hemG. Alternatively: Protoporphyrinogen IX + 3 Quinone <=> Protoporphyrin + 3 Hydroquinone (R09489, EC 1.3.5.3). Catalysed by menaquinone-dependent protoporphyrinogen oxidase: G4Z16_16460.
(10) Protoporphyrin => Heme. Protoporphyrin + Fe2+ <=> Heme + 2 H+ (R00310, EC 4.98.1.1). Catalysed by protoporphyrin/coproporphyrin ferrochelatase: G4Z16_06800.

Cobalamin biosynthesis, aerobic, uroporphyrinogen III => precorrin 2 => cobyrinate a,c-diamide (module M00925, partly present):
(1) Uroporphyrinogen III => Precorrin 2. Reaction R03194 (cobA, G4Z16_13160), as in step 6 of module M00846.
(2) Precorrin 2 => Precorrin 3A. S-Adenosyl-L-methionine + Precorrin 2 <=> S-Adenosyl-L-homocysteine + Precorrin 3A + H+ (R03948, EC 2.1.1.130). Catalysed by precorrin-2 C20-methyltransferase / precorrin-3B C17-methyltransferase: G4Z16_18395.
(3) Precorrin 3A => Precorrin 3B. Precorrin 3A + Oxygen + NADH + H+ <=> Precorrin 3B + NAD+ + H2O (R05217, EC 1.14.13.83). Catalysed by precorrin-3B synthase: G4Z16_18410.
(4) Precorrin 3B => Precorrin 4. S-Adenosyl-L-methionine + Precorrin 3B <=> S-Adenosyl-L-homocysteine + Precorrin 4 (R05180, EC 2.1.1.131). Catalysed by precorrin-2 C20-methyltransferase / precorrin-3B C17-methyltransferase: G4Z16_18395.
(5) Precorrin 4 => Precorrin 5. S-Adenosyl-L-methionine + Precorrin 4 <=> S-Adenosyl-L-homocysteine + Precorrin 5 (R05181, EC 2.1.1.133). Catalysed by precorrin-4/cobalt-precorrin-4 C11-methyltransferase: cobM.
(6) Precorrin 5 => Precorrin 6X. Reaction R05219. No gene is listed for this step.
(7) Precorrin 6X => Precorrin 6Y. Precorrin 6Y + NADP+ <=> Precorrin 6X + NADPH + H+ (R05150, EC 1.3.1.54). Catalysed by precorrin-6A/cobalt-precorrin-6A reductase: G4Z16_18355.
(8) Precorrin 6Y => Precorrin 8X. 2 S-Adenosyl-L-methionine + Precorrin 6Y <=> 2 S-Adenosyl-L-homocysteine + Precorrin 8X + CO2 (R05149, EC 2.1.1.132). Catalysed by precorrin-6B C5,15-methyltransferase / cobalt-precorrin-6B C5,C15-methyltransferase: cbiE.
(9) Precorrin 8X <=> Hydrogenobyrinate (R05177, EC 5.4.99.61). Catalysed by precorrin-8X/cobalt-precorrin-8 methylmutase: G4Z16_18405.
(10) Hydrogenobyrinate => Hydrogenobyrinate a,c diamide. Hydrogenobyrinate + 2 L-Glutamine + 2 ATP + 2 H2O <=> Hydrogenobyrinate a,c diamide + 2 Orthophosphate + 2 L-Glutamate + 2 ADP (R05224, EC 6.3.5.9). Catalysed by cobyrinic acid a,c-diamide synthase: G4Z16_27275.
(11) Hydrogenobyrinate a,c diamide => Cob(II)yrinate a,c diamide. Hydrogenobyrinate a,c diamide + Cobalt ion + ATP + H2O <=> Cob(II)yrinate a,c diamide + Orthophosphate + ADP + H+ (R05227, EC 6.6.1.2). Catalysed by cobaltochelatase CobN: cobN (G4Z16_18415).

Further reactions:
  Cob(I)yrinate a,c diamide => Adenosyl cobyrinate a,c diamide. Cob(I)yrinate a,c diamide + ATP <=> Adenosyl cobyrinate a,c diamide + Triphosphate (R05220, EC 2.5.1.17). Catalysed by cob(I)alamin adenosyltransferase: G4Z16_09055; cob(I)alamin adenosyltransferase: cobO.
  Uroporphyrinogen I => Coproporphyrinogen I. Uroporphyrinogen I <=> Coproporphyrinogen I + 4 CO2 (R04972, EC 4.1.1.37). Catalysed by uroporphyrinogen decarboxylase: hemE.
  Protoporphyrin => Magnesium protoporphyrin. ATP + Protoporphyrin + Magnesium cation + H2O <=> ADP + Orthophosphate + Magnesium protoporphyrin + 2 H+ (R03877, EC 6.6.1.1). Catalysed by magnesium chelatase subunit D: G4Z16_27285.
  Fe2+ => Fe3+. Oxygen + 4 Fe2+ + 4 H+ <=> 4 Fe3+ + 2 H2O (R00078, EC 1.16.3.1). Catalysed by bacterioferritin: bfr (G4Z16_26070).
  Biliverdin => Bilirubin. Bilirubin + Oxidised coenzyme F420-(gamma-Glu)n <=> Biliverdin + Reduced coenzyme F420-(gamma-Glu)n (R12481, EC 1.3.98.-). Catalysed by F420H(2)-dependent biliverdin reductase: G4Z16_17455.
  Heme => Heme O. Heme + H2O + trans,trans-Farnesyl diphosphate <=> Heme O + Diphosphate (R07411, EC 2.5.1.141). Catalysed by heme o synthase: G4Z16_27005.
  Heme O => Heme A. Heme O + H2O + 2 Acceptor <=> Heme A + 2 Reduced acceptor (R07412, EC 1.17.99.9). Catalysed by heme a synthase: G4Z16_27020.
  Heme => Biliverdin + Fe2+. Heme + 6 Reduced ferredoxin + 3 Oxygen + 6 H+ <=> Biliverdin + Fe2+ + CO + 6 Oxidized ferredoxin + 3 H2O (R11579, EC 1.14.15.20). Catalysed by heme oxygenase (biliverdin-producing, ferredoxin): G4Z16_25020.
  Cob(I)alamin => Cobamide coenzyme. ATP + Cob(I)alamin <=> Triphosphate + Cobamide coenzyme (R01492, EC 2.5.1.17). Catalysed by cob(I)alamin adenosyltransferase: G4Z16_09055; cob(I)alamin adenosyltransferase: cobO.
  Cobinamide => Adenosyl cobinamide. ATP + Cobinamide <=> Triphosphate + Adenosyl cobinamide (R07268, EC 2.5.1.17). Catalysed by cob(I)alamin adenosyltransferase: G4Z16_09055; cob(I)alamin adenosyltransferase: cobO.

Modules complete in this genome:
  Cobalamin biosynthesis, cobyrinate a,c-diamide => cobalamin (M00122)
  Siroheme biosynthesis, glutamyl-tRNA => siroheme (M00846)
  Heme biosynthesis, bacteria, glutamyl-tRNA => coproporphyrin III => heme (M00926)
